Pathway: Folate biosynthesis - Bacillus mojavensis
KEGG pathway bmoj00790
Organism: Bacillus mojavensis (Prokaryotes > Bacteria > Bacilli > Bacillus)
Derived from the reference map by orthology, which does not show that the pathway is active here.
Class: Metabolism > Metabolism of cofactors and vitamins

[Tetrahydrofolate biosynthesis, GTP => THF (module M00126, complete in this genome)]
(1) GTP => Formamidopyrimidine nucleoside triphosphate. GTP + H2O <=> Formamidopyrimidine nucleoside triphosphate (R00428, EC 3.5.4.16). Catalysed by GTP cyclohydrolase IA: folEA (HC660_21580); GTP cyclohydrolase IB: folEB (HC660_03710).
(2) Formamidopyrimidine nucleoside triphosphate => 2,5-Diaminopyrimidine nucleoside triphosphate. Formamidopyrimidine nucleoside triphosphate + H2O <=> 2,5-Diaminopyrimidine nucleoside triphosphate + Formate (R05046, EC 3.5.4.16). Catalysed by GTP cyclohydrolase IA: folEA; GTP cyclohydrolase IB: folEB.
(3) 2,5-Diaminopyrimidine nucleoside triphosphate <=> 2,5-Diamino-6-(5'-triphosphoryl-3',4'-trihydroxy-2'-oxopentyl)-amino-4-oxopyrimidine (R05048, EC 3.5.4.16). Catalysed by GTP cyclohydrolase IA: folEA; GTP cyclohydrolase IB: folEB.
(4) 2,5-Diamino-6-(5'-triphosphoryl-3',4'-trihydroxy-2'-oxopentyl)-amino-4-oxopyrimidine => 7,8-Dihydroneopterin 3'-triphosphate. 7,8-Dihydroneopterin 3'-triphosphate + H2O <=> 2,5-Diamino-6-(5'-triphosphoryl-3',4'-trihydroxy-2'-oxopentyl)-amino-4-oxopyrimidine (R04639, EC 3.5.4.16). Catalysed by GTP cyclohydrolase IA: folEA; GTP cyclohydrolase IB: folEB.
(5) 7,8-Dihydroneopterin 3'-triphosphate => Dihydroneopterin phosphate. Reaction R04638. No gene is listed for this step.
(6) Dihydroneopterin phosphate => 7,8-Dihydroneopterin. Reaction R04621. No gene is listed for this step.
Alternative to steps 5-6: 7,8-Dihydroneopterin 3'-triphosphate => 7,8-Dihydroneopterin. 7,8-Dihydroneopterin 3'-triphosphate + 3 H2O <=> 7,8-Dihydroneopterin + 3 Orthophosphate (R04620, EC 3.1.3.1). Catalysed by alkaline phosphatase: phoB (HC660_06170), phoA (HC660_09990); alkaline phosphatase D: phoD (HC660_02970).
(7) 7,8-Dihydroneopterin => 6-(Hydroxymethyl)-7,8-dihydropterin. 7,8-Dihydroneopterin <=> Glycolaldehyde + 6-(Hydroxymethyl)-7,8-dihydropterin (R03504, EC 4.1.2.25). Catalysed by 7,8-dihydroneopterin aldolase/epimerase/oxygenase: folB (HC660_00910).
(8) 6-(Hydroxymethyl)-7,8-dihydropterin => 6-Hydroxymethyl-7,8-dihydropterin diphosphate. ATP + 6-(Hydroxymethyl)-7,8-dihydropterin <=> AMP + 6-Hydroxymethyl-7,8-dihydropterin diphosphate (R03503, EC 2.7.6.3). Catalysed by 2-amino-4-hydroxy-6-hydroxymethyldihydropteridine diphosphokinase: folK (HC660_00920).
(9) From the product of step 7: 6-(Hydroxymethyl)-7,8-dihydropterin => Dihydropteroate. 6-(Hydroxymethyl)-7,8-dihydropterin + 4-Aminobenzoate <=> Dihydropteroate + H2O (R03066, EC 2.5.1.15). Catalysed by dihydropteroate synthase: folP (HC660_00900).
(10) From the product of step 8: 6-Hydroxymethyl-7,8-dihydropterin diphosphate => Dihydropteroate. 6-Hydroxymethyl-7,8-dihydropterin diphosphate + 4-Aminobenzoate <=> Diphosphate + Dihydropteroate (R03067, EC 2.5.1.15). Catalysed by dihydropteroate synthase: folP.
(11) Dihydropteroate => Dihydrofolate. ATP + Dihydropteroate + L-Glutamate <=> ADP + Orthophosphate + Dihydrofolate (R02237, EC 6.3.2.12, 6.3.2.17). Catalysed by dihydrofolate synthase / folylpolyglutamate synthase: folC (HC660_26090).
(12) Dihydrofolate <=> Tetrahydrofolate. Tetrahydrofolate + NAD+ <=> Dihydrofolate + NADH + H+ (R00936, EC 1.5.1.3). Catalysed by dihydrofolate reductase: dfrA (HC660_20600). Alternatively: Tetrahydrofolate + NADP+ <=> Dihydrofolate + NADPH + H+ (R00939, EC 1.5.1.3). Catalysed by dihydrofolate reductase: dfrA.

[PreQ1 biosynthesis, GTP => 7-Aminomethyl-7-deazaguanine (module M00988, complete in this genome)]
(1) GTP => Formamidopyrimidine nucleoside triphosphate. Reaction R00428 (folEA, folEB), as in step 1 of module M00126.
(2) Formamidopyrimidine nucleoside triphosphate => 2,5-Diaminopyrimidine nucleoside triphosphate. Reaction R05046 (folEA, folEB), as in step 2 of module M00126.
(3) 2,5-Diaminopyrimidine nucleoside triphosphate => 2,5-Diamino-6-(5'-triphosphoryl-3',4'-trihydroxy-2'-oxopentyl)-amino-4-oxopyrimidine. Reaction R05048 (folEA, folEB), as in step 3 of module M00126.
(4) 2,5-Diamino-6-(5'-triphosphoryl-3',4'-trihydroxy-2'-oxopentyl)-amino-4-oxopyrimidine => 7,8-Dihydroneopterin 3'-triphosphate. Reaction R04639 (folEA, folEB), as in step 4 of module M00126.
(5) 7,8-Dihydroneopterin 3'-triphosphate => 6-Carboxy-5,6,7,8-tetrahydropterin. 7,8-Dihydroneopterin 3'-triphosphate + H2O <=> 6-Carboxy-5,6,7,8-tetrahydropterin + Acetaldehyde + Triphosphate (R09959, EC 4.1.2.50). Catalysed by 6-pyruvoyltetrahydropterin/6-carboxytetrahydropterin synthase: queD (HC660_14420).
(6) 6-Carboxy-5,6,7,8-tetrahydropterin => 7-Carboxy-7-carbaguanine. 6-Carboxy-5,6,7,8-tetrahydropterin <=> 7-Carboxy-7-carbaguanine + Ammonia (R10002, EC 4.3.99.3). Catalysed by 7-carboxy-7-deazaguanine synthase: queE (HC660_14430).
(7) 7-Carboxy-7-carbaguanine => 7-Cyano-7-carbaguanine. 2 ATP + Ammonia + 7-Carboxy-7-carbaguanine <=> 2 AMP + 2 Diphosphate + 7-Cyano-7-carbaguanine (R09978, EC 6.3.4.20). Catalysed by 7-cyano-7-deazaguanine synthase: queC (HC660_14410).
(8) 7-Cyano-7-carbaguanine => 7-Aminomethyl-7-carbaguanine. 7-Aminomethyl-7-carbaguanine + 2 NADP+ <=> 7-Cyano-7-carbaguanine + 2 NADPH + 2 H+ (R07605, EC 1.7.1.13). Catalysed by 7-cyano-7-deazaguanine reductase: queF (HC660_14440).

[Molybdenum cofactor biosynthesis, GTP => molybdenum cofactor (module M00880, complete in this genome)]
(1) GTP => (8S)-3',8-Cyclo-7,8-dihydroguanosine 5'-triphosphate. GTP + S-Adenosyl-L-methionine + Reduced acceptor <=> (8S)-3',8-Cyclo-7,8-dihydroguanosine 5'-triphosphate + 5'-Deoxyadenosine + L-Methionine + Acceptor (R09394, EC 4.1.99.22). Catalysed by GTP 3',8-cyclase: moaA (HC660_35770).
(2) (8S)-3',8-Cyclo-7,8-dihydroguanosine 5'-triphosphate => Precursor Z. (8S)-3',8-Cyclo-7,8-dihydroguanosine 5'-triphosphate + H2O <=> Precursor Z + Diphosphate (R11372, EC 4.6.1.17). Catalysed by cyclic pyranopterin monophosphate synthase: moaC (HC660_06430).
(3) Precursor Z => Molybdopterin. Precursor Z + 2 Thiocarboxy-[sulfur-carrier protein] <=> Molybdopterin + 2 Sulfur-carrier protein (R09395, EC 2.8.1.12). Catalysed by molybdopterin synthase catalytic subunit: moaE (HC660_14960).
(4) Molybdopterin => Adenylated molybdopterin. ATP + Molybdopterin <=> Diphosphate + Adenylated molybdopterin (R09726, EC 2.7.7.75). Catalysed by molybdopterin adenylyltransferase: moaB (HC660_28120).
(5) Adenylated molybdopterin => Molybdoenzyme molybdenum cofactor. Adenylated molybdopterin + Molybdate <=> Molybdoenzyme molybdenum cofactor + AMP + H2O (R09735, EC 2.10.1.1). Catalysed by molybdopterin molybdotransferase: moeA (HC660_14940).

[Further reactions]
GTP => 2,5-Diamino-6-(5-phospho-D-ribosylamino)pyrimidin-4(3H)-one. GTP + 4 H2O <=> Formate + 2,5-Diamino-6-(5-phospho-D-ribosylamino)pyrimidin-4(3H)-one + 2 Orthophosphate (R00425, EC 3.5.4.25). Catalysed by 3,4-dihydroxy 2-butanone 4-phosphate synthase / GTP cyclohydrolase II: ribBA (HC660_22060).
7,8-Dihydroneopterin 3'-triphosphate => 6-Pyruvoyltetrahydropterin. 7,8-Dihydroneopterin 3'-triphosphate <=> 6-Pyruvoyltetrahydropterin + Triphosphate (R04286, EC 4.2.3.12). Catalysed by 6-pyruvoyltetrahydropterin/6-carboxytetrahydropterin synthase: queD.
7,8-Dihydroneopterin => 7,8-Dihydroxanthopterin. 7,8-Dihydroneopterin + Oxygen <=> 7,8-Dihydroxanthopterin + Formate + Glycolaldehyde (R11037, EC 1.13.11.81). Catalysed by 7,8-dihydroneopterin aldolase/epimerase/oxygenase: folB.
7,8-Dihydroneopterin <=> 7,8-Dihydromonapterin (R11073, EC 5.1.99.8). Catalysed by 7,8-dihydroneopterin aldolase/epimerase/oxygenase: folB.
Dihydrofolate <=> Folate. Dihydrofolate + NAD+ <=> Folate + NADH + H+ (R02235, EC 1.5.1.3). Catalysed by dihydrofolate reductase: dfrA.
Folate => Tetrahydrofolate. Tetrahydrofolate + 2 NAD+ <=> Folate + 2 NADH + 2 H+ (R00937, EC 1.5.1.3). Catalysed by dihydrofolate reductase: dfrA.
Tetrahydrofolate <=> THF-L-glutamate. ATP + Tetrahydrofolate + L-Glutamate <=> ADP + Orthophosphate + THF-L-glutamate (R00942, EC 6.3.2.17). Catalysed by dihydrofolate synthase / folylpolyglutamate synthase: folC.
Folate => Tetrahydrofolate. Tetrahydrofolate + 2 NADP+ <=> Folate + 2 NADPH + 2 H+ (R00940, EC 1.5.1.3). Catalysed by dihydrofolate reductase: dfrA.
Dihydrofolate <=> Folate. Dihydrofolate + NADP+ <=> Folate + NADPH + H+ (R02236, EC 1.5.1.3). Catalysed by dihydrofolate reductase: dfrA.
7,8-Dihydrobiopterin => Tetrahydrobiopterin. Tetrahydrobiopterin + NADP+ <=> 7,8-Dihydrobiopterin + NADPH + H+ (R11765, EC 1.5.1.3). Catalysed by dihydrofolate reductase: dfrA.
Molybdoenzyme molybdenum cofactor => Guanylyl molybdenum cofactor. Molybdoenzyme molybdenum cofactor + GTP <=> Guanylyl molybdenum cofactor + Diphosphate (R11581, EC 2.7.7.77). Catalysed by molybdenum cofactor guanylyltransferase: mobA (HC660_14920).
4-Amino-4-deoxychorismate => 4-Aminobenzoate. 4-Amino-4-deoxychorismate <=> 4-Aminobenzoate + Pyruvate (R05553, EC 4.1.3.38). Catalysed by 4-amino-4-deoxychorismate lyase: pabC (HC660_00890).
Chorismate => 4-Amino-4-deoxychorismate. Chorismate + 2 L-Glutamine + H2O <=> 4-Amino-4-deoxychorismate + 2 L-Glutamate + Ammonia (R12939, EC 2.6.1.123). Catalysed by 4-amino-4-deoxychorismate synthase (2-amino-4-deoxychorismate-forming) component II: pabA (HC660_00880); 4-amino-4-deoxychorismate synthase (2-amino-4-deoxychorismate-forming) component I: pabB (HC660_00870).
THF-polyglutamate <=> THF-polyglutamate. ATP + THF-polyglutamate(n) + L-Glutamate <=> ADP + Orthophosphate + THF-polyglutamate(n+1) (R04241, EC 6.3.2.17). Catalysed by dihydrofolate synthase / folylpolyglutamate synthase: folC.

[Modules complete in this genome]
Tetrahydrofolate biosynthesis, GTP => THF (M00126)
Molybdenum cofactor biosynthesis, GTP => molybdenum cofactor (M00880)
PreQ1 biosynthesis, GTP => 7-Aminomethyl-7-deazaguanine (M00988)
